L-histidine degradation into L-glutamate in Paraburkholderia fungorum

Class: Amino-acid degradation. Proteins placed by automatic annotation (unreviewed entries).

Sub-pathway: N-formimidoyl-L-glutamate from L-histidine
Step 1 of 3: histidine ammonia-lyase (EC 4.3.1.3). Genes: hutH (SAMN05443245_1464, A0A1H1B3V2)
  L-histidine = trans-urocanate + NH4(+) [RHEA:21232]
Step 2 of 3: urocanate hydratase (EC 4.2.1.49). Genes: hutU (SAMN05443245_1466, A0A1H1B2I1)
  4-imidazolone-5-propanoate = trans-urocanate + H2O [RHEA:13101]
Step 3 of 3: imidazolonepropionase (EC 3.5.2.7). Genes: hutI (SAMN05443245_1468, A0A1H1B2Q0)
  4-imidazolone-5-propanoate + H2O = N-formimidoyl-L-glutamate [RHEA:23660]
